(R,R)-butane-2,3-diol biosynthesis in Acetobacter syzygii

Class: Polyol metabolism. Proteins placed by automatic annotation (unreviewed entries).

Sub-pathway: (R,R)-butane-2,3-diol from pyruvate
Step 2 of 3: acetolactate decarboxylase (EC 4.1.1.5). Genes: B9K05_10200 (A0A270BEX3)
  (2S)-2-acetolactate + H(+) = (R)-acetoin + CO2 [RHEA:21580]
